# Phytohormone action > signalling peptides > CRP (cysteine-rich-peptide) category > GASA/GAST-peptide activity > GASA-precursor polypeptide

Organism: Musa acuminata
Source: MapMan bin assignment (PLAZA 5.0)

Genes assigned to this bin (20):
Ma10_g30110, Ma04_g02380, Ma09_g27770, Ma06_g04390, Ma09_g00370, Ma06_g20150, Ma07_g04340, Ma09_g13940, Ma11_g09450, Ma06_g12630, Ma06_g09450, Ma07_g19330, Ma06_g03940, Ma07_g21450, Ma10_g18110, Ma08_g22790, Ma07_g23190, Ma05_g16430, Ma06_g00870, Ma00_g00480

Identifier: 11.10.2.1.1
Parent bin: Phytohormone action > signalling peptides > CRP (cysteine-rich-peptide) category > GASA/GAST-peptide activity
